A KEGG organism pathway
Organism: Kitasatospora camelliae (Prokaryotes > Bacteria > Actinomycetota > Kitasatospora)
Derived from the reference map by orthology, which does not show that the pathway is active here.
Only part of this genome's gene assignments is listed here.

## Reactions
LL-2,6-Diaminoheptanedioate <=> meso-2,6-Diaminoheptanedioate (R02735, EC 5.1.1.7). Catalysed by diaminopimelate epimerase: dapF (ABWK59_23255).
2,3,4,5-Tetrahydrodipicolinate => N-Succinyl-2-L-amino-6-oxoheptanedioate. Succinyl-CoA + 2,3,4,5-Tetrahydrodipicolinate + H2O <=> CoA + N-Succinyl-2-L-amino-6-oxoheptanedioate (R04365, EC 2.3.1.117). Catalysed by 2,3,4,5-tetrahydropyridine-2,6-dicarboxylate N-succinyltransferase: dapD (ABWK59_12195).
N-Succinyl-LL-2,6-diaminoheptanedioate => LL-2,6-Diaminoheptanedioate. N-Succinyl-LL-2,6-diaminoheptanedioate + H2O <=> Succinate + LL-2,6-Diaminoheptanedioate (R02734, EC 3.5.1.18). Catalysed by succinyl-diaminopimelate desuccinylase: dapE (ABWK59_21215).
UDP-N-acetylmuramoyl-L-alanyl-gamma-D-glutamyl-meso-2,6-diaminopimelate => UDP-N-acetylmuramoyl-L-alanyl-D-glutamyl-6-carboxy-L-lysyl-D-alanyl-D-alanine. ATP + UDP-N-acetylmuramoyl-L-alanyl-gamma-D-glutamyl-meso-2,6-diaminopimelate + D-Alanyl-D-alanine <=> ADP + Orthophosphate + UDP-N-acetylmuramoyl-L-alanyl-D-glutamyl-6-carboxy-L-lysyl-D-alanyl-D-alanine (R04617, EC 6.3.2.10). Catalysed by UDP-N-acetylmuramoyl-tripeptide--D-alanyl-D-alanine ligase: murF (ABWK59_09815).

The pathway described above: Lysine biosynthesis - Kitasatospora camelliae
KEGG pathway kcm00300
Class: Metabolism > Amino acid metabolism

## Modules complete in this genome
Lysine biosynthesis, succinyl-DAP pathway, aspartate => lysine (M00016)
